Degradation of flavonoids - Ferrovum myxofaciens
KEGG pathway fmy00946
Organism: Ferrovum myxofaciens (Prokaryotes > Bacteria > Betaproteobacteria > Ferrovum)
Projected from a reference pathway through KEGG orthologs, so not all of it need apply to this organism.
Class: Metabolism > Biosynthesis of other secondary metabolites

[Reactions]
- Daidzin => Daidzein. Daidzin + H2O <=> Daidzein + beta-D-Glucose (R13051, EC 3.2.1.21). Catalysed by beta-glucosidase: HO273_09590.
- Genistin => Genistein. Genistin + H2O <=> Genistein + beta-D-Glucose (R13052, EC 3.2.1.21). Catalysed by beta-glucosidase: HO273_09590.
- Isoquercitrin => Quercetin. Isoquercitrin + H2O <=> Quercetin + beta-D-Glucose (R13065, EC 3.2.1.21). Catalysed by beta-glucosidase: HO273_09590.
- Naringenin 7-O-beta-D-glucoside => Naringenin. Naringenin 7-O-beta-D-glucoside + H2O <=> Naringenin + beta-D-Glucose (R13081, EC 3.2.1.21). Catalysed by beta-glucosidase: HO273_09590.
